Selenocysteinyl-tRNA(Sec) biosynthesis in Phasianus colchicus

Class: Aminoacyl-tRNA biosynthesis. Proteins placed by automatic annotation (unreviewed entries).

Sub-pathway: selenocysteinyl-tRNA(Sec) from L-seryl-tRNA(Sec) (archaeal/eukaryal route)
Step 2 of 2: O-phospho-L-seryl-tRNA(Sec):L-selenocysteinyl-tRNA synthase (EC 2.9.1.2). Genes: SEPSECS (A0A669P7I2)
  O-phospho-L-seryl-tRNA(Sec) + selenophosphate + H2O = L-selenocysteinyl-tRNA(Sec) + 2 phosphate [RHEA:25041]
